EMBL GEMs Halomonas chromatireducens AGD 8 3: Murein Recycling
Organism: Halomonas chromatireducens AGD 8 3
27 reactions and 19 genes.
The model file names no subsystems; reactions are grouped by the subsystem or pathway that their identifiers have in BiGG, VMH, KEGG or MetaCyc, so a group may be only a fragment of its pathway.

1. D-alanine-D-alanine dipeptidase, EC 3.4.13.22
   D-Alanyl-D-alanine + H2O => 2 D-Alanine  (cytosol)
   Genes: WP_066452167.1

2. Murein D,D-endopeptidase (murein5px4p) (periplasm)
   H2O + Two disacharide linked murein units, pentapeptide crosslinked tetrapeptide (A2pm->D-ala) (middle of chain) => Two linked disacharide pentapeptide and tetrapeptide murein units (uncrosslinked, middle of chain)  (periplasm)
   Genes: WP_066449291.1

3. Murein D,D-endopeptidase (murein4px4px4p) (periplasm)
   H2O + Three disacharide linked murein units (tetrapeptide crosslinked tetrapeptide (A2pm->D-ala) & tetrapeptide corsslinked tetrapeptide (A2pm->D-ala)) (middle of chain) => Three disacharide linked murein units (tetrapeptide crosslinked tetrapeptide (A2pm->D-ala), one uncrosslinked tetrapaptide) (middle of chain)  (periplasm)
   Genes: WP_066449291.1

4. Murein lytic transglycosylase (murein4px4p4p) (periplasm)
   Three disacharide linked murein units (tetrapeptide crosslinked tetrapeptide (A2pm->D-ala), one uncrosslinked tetrapaptide) (middle of chain) => N-Acetyl-D-glucosamine(anhydrous)N-Acetylmuramyl-tetrapeptide + Two disacharide linked murein units, tetrapeptide corsslinked tetrapeptide (A2pm->D-ala) (middle of chain)  (periplasm)
   Genes: WP_066445478.1 or WP_066447188.1 or WP_066448674.1 or WP_066452253.1 or WP_083517700.1

5. N-Acetyl-D-glucosamine(anhydrous)N-Acetylmuramyl-tetrapeptide amidase (periplasm)
   N-Acetyl-D-glucosamine(anhydrous)N-Acetylmuramyl-tetrapeptide + H2O => L-alanine-D-glutamate-meso-2,6-diaminoheptanedioate-D-alanine + N-Acetyl-D-glucosamine(anhydrous)N-Acetylmuramic acid  (periplasm)
   Genes: WP_083517423.1

6. GlcNAc-anhMurNAc transport in via proton symport (periplasm)
   N-Acetyl-D-glucosamine(anhydrous)N-Acetylmuramic acid [periplasm] + H+ [periplasm] => N-Acetyl-D-glucosamine(anhydrous)N-Acetylmuramic acid [cytosol] + H+ [cytosol]
   Genes: WP_066446698.1

7. N-Acetyl-D-glucosamine(anhydrous)N-Acetylmuramyl beta -1,4-N-acetylglucosaminidase
   N-Acetyl-D-glucosamine(anhydrous)N-Acetylmuramic acid + H2O => N-Acetyl-D-glucosamine + 1,6-anhydrous-N-Acetylmuramate  (cytosol)
   Genes: WP_066448435.1

8. N-acetylglucosamine kinase, EC 2.7.1.59
   N-Acetyl-D-glucosamine + ATP => N-Acetyl-D-glucosamine 6-phosphate + ADP + H+  (cytosol)

9. 1,6-anhydrous-N-Acetylmuramate kinase
   1,6-anhydrous-N-Acetylmuramate + ATP + H2O => N-acetylmuramate 6-phosphate + ADP + H+  (cytosol)
   Genes: WP_066451828.1

10. GlcNAc-anhMurNAc tetrapeptide transport in via proton symport (periplasm)
   N-Acetyl-D-glucosamine(anhydrous)N-Acetylmuramyl-tetrapeptide [periplasm] + H+ [periplasm] => N-Acetyl-D-glucosamine(anhydrous)N-Acetylmuramyl-tetrapeptide [cytosol] + H+ [cytosol]
   Genes: WP_066446698.1

11. N-Acetyl-D-glucosamine(anhydrous)N-Acetylmuramyl-tetrapeptide amidase
   N-Acetyl-D-glucosamine(anhydrous)N-Acetylmuramyl-tetrapeptide + H2O => L-alanine-D-glutamate-meso-2,6-diaminoheptanedioate-D-alanine + N-Acetyl-D-glucosamine(anhydrous)N-Acetylmuramic acid  (cytosol)
   Genes: WP_066452195.1

12. UDP-N-acetylmuramate:L-alanyl-gamma-D-glutamyl-meso-diaminopimelate-D-alanine ligase
   L-alanine-D-glutamate-meso-2,6-diaminoheptanedioate-D-alanine + ATP + UDP-N-acetylmuramate => ADP + H+ + Phosphate + UDP-N-acetylmuramoyl-L-alanyl-D-gamma-glutamyl-meso-2,6-diaminopimelate-D-alanine  (cytosol)
   Genes: WP_066446393.1

13. UDP-N-acetylmuramoyl-L-alanyl-D-gamma-glutamyl-meso-2,6-diaminopimelate-D-alanine L,D-carboxypeptidase
   H2O + UDP-N-acetylmuramoyl-L-alanyl-D-gamma-glutamyl-meso-2,6-diaminopimelate-D-alanine => D-Alanine + UDP-N-acetylmuramoyl-L-alanyl-D-gamma-glutamyl-meso-2,6-diaminopimelate  (cytosol)

14. N-Acetyl-D-glucosamine(anhydrous)N-Acetylmuramyl-tetrapeptide beta -1,4-N-acetylglucosaminidase
   N-Acetyl-D-glucosamine(anhydrous)N-Acetylmuramyl-tetrapeptide + H2O => N-Acetyl-D-glucosamine + 1,6-anhydrous-N-Acetylmuramyl-tetrapeptide  (cytosol)
   Genes: WP_066448435.1

15. Anhydrous-N-Acetylmuramyl-tetrapeptide amidase
   1,6-anhydrous-N-Acetylmuramyl-tetrapeptide + H2O => L-alanine-D-glutamate-meso-2,6-diaminoheptanedioate-D-alanine + 1,6-anhydrous-N-Acetylmuramate  (cytosol)
   Genes: WP_066452195.1

16. Murein D,D-endopeptidase (murein4px4p) (periplasm)
   H2O + Two disacharide linked murein units, tetrapeptide corsslinked tetrapeptide (A2pm->D-ala) (middle of chain) => Two linked disacharide tetrapeptide murein units (uncrosslinked, middle of chain)  (periplasm)
   Genes: WP_066449291.1

17. Murein lytic transglycosylase (murein4p4p) (periplasm)
   Two linked disacharide tetrapeptide murein units (uncrosslinked, middle of chain) => 2 N-Acetyl-D-glucosamine(anhydrous)N-Acetylmuramyl-tetrapeptide  (periplasm)
   Genes: WP_066445478.1 or WP_066447188.1 or WP_066448674.1 or WP_066452253.1 or WP_083517700.1

18. Murein L,D-endopeptidase (murein3px3p) (periplasm)
   H2O + Two disacharide linked murein units, tripeptide crosslinked tripeptide (A2pm->A2pm) (middle of chain) => Two linked disacharide tripeptide murein units (uncrosslinked, middle of chain)  (periplasm)
   Genes: WP_066443907.1 or WP_066446309.1 or WP_066447862.1 or WP_083517442.1 or WP_083517636.1 or WP_083517655.1

19. Murein lytic transglycosylase (murein3p3p) (periplasm)
   Two linked disacharide tripeptide murein units (uncrosslinked, middle of chain) => 2 N-Acetyl-D-glucosamine(anhydrous)N-Acetylmuramyl-tripeptide  (periplasm)
   Genes: WP_066445478.1 or WP_066447188.1 or WP_066448674.1 or WP_066452253.1 or WP_083517700.1

20. N-Acetyl-D-glucosamine(anhydrous)N-Acetylmuramyl-tripeptide amidase (periplasm)
   N-Acetyl-D-glucosamine(anhydrous)N-Acetylmuramyl-tripeptide + H2O => L-alanine-D-glutamate-meso-2,6-diaminoheptanedioate + N-Acetyl-D-glucosamine(anhydrous)N-Acetylmuramic acid  (periplasm)
   Genes: WP_083517423.1

21. GlcNAc-anhMurNAc tripeptide transport in via proton symport (periplasm)
   N-Acetyl-D-glucosamine(anhydrous)N-Acetylmuramyl-tripeptide [periplasm] + H+ [periplasm] => N-Acetyl-D-glucosamine(anhydrous)N-Acetylmuramyl-tripeptide [cytosol] + H+ [cytosol]
   Genes: WP_066446698.1

22. N-Acetyl-D-glucosamine(anhydrous)N-Acetylmuramyl-tripeptide amidase
   N-Acetyl-D-glucosamine(anhydrous)N-Acetylmuramyl-tripeptide + H2O => L-alanine-D-glutamate-meso-2,6-diaminoheptanedioate + N-Acetyl-D-glucosamine(anhydrous)N-Acetylmuramic acid  (cytosol)
   Genes: WP_066452195.1

23. UDP-N-acetylmuramate:L-alanyl-gamma-D-glutamyl-meso-diaminopimelate ligase
   L-alanine-D-glutamate-meso-2,6-diaminoheptanedioate + ATP + UDP-N-acetylmuramate => ADP + H+ + Phosphate + UDP-N-acetylmuramoyl-L-alanyl-D-gamma-glutamyl-meso-2,6-diaminopimelate  (cytosol)
   Genes: WP_066446393.1

24. N-Acetyl-D-glucosamine(anhydrous)N-Acetylmuramyl-tripeptide beta -1,4-N-acetylglucosaminidase
   N-Acetyl-D-glucosamine(anhydrous)N-Acetylmuramyl-tripeptide + H2O => N-Acetyl-D-glucosamine + 1,6-anhydrous-N-Acetylmuramyl-tripeptide  (cytosol)
   Genes: WP_066448435.1

25. Anhydrous-N-Acetylmuramyl-tripeptide amidase
   1,6-anhydrous-N-Acetylmuramyl-tripeptide + H2O => L-alanine-D-glutamate-meso-2,6-diaminoheptanedioate + 1,6-anhydrous-N-Acetylmuramate  (cytosol)
   Genes: WP_066452195.1

26. Murein L,D-endopeptidase (murein5px3p) (periplasm)
   H2O + Two disacharide linked murein units, pentapeptide corsslinked tripeptide (A2pm->A2pm) (middle of chain) => Two linked disacharide pentapeptide and tripeptide murein units (uncrosslinked, middle of chain)  (periplasm)
   Genes: WP_066443907.1 or WP_066446309.1 or WP_066447862.1 or WP_083517442.1 or WP_083517636.1 or WP_083517655.1

27. Murein lytic transglycosylase (murein4p3p) (periplasm)
   Two linked disacharide tetrapeptide and tripeptide murein units (uncrosslinked, middle of chain) => N-Acetyl-D-glucosamine(anhydrous)N-Acetylmuramyl-tripeptide + N-Acetyl-D-glucosamine(anhydrous)N-Acetylmuramyl-tetrapeptide  (periplasm)
   Genes: WP_066445478.1 or WP_066447188.1 or WP_066448674.1 or WP_066452253.1 or WP_083517700.1

Genes: WP_066452195.1, WP_083517423.1, WP_066448435.1, WP_066446698.1, WP_066452167.1, WP_066451828.1, WP_066449291.1, WP_066443907.1, WP_066446309.1, WP_066447862.1, WP_083517442.1, WP_083517636.1, WP_083517655.1, WP_066445478.1, WP_066447188.1, WP_066448674.1, WP_066452253.1, WP_083517700.1, WP_066446393.1